Reactions with no subsystem in Marinomonas posidonica IVIA Po 181
Subsystem of EMBL GEMs Marinomonas posidonica IVIA Po 181, a genome-scale metabolic model of Marinomonas posidonica IVIA Po 181. It holds 15 reactions and 8 genes.

- O-Acetyl-L-serine + Thiosulfate -> Acetate + S-Sulfo-L-cysteine in the cytosol. CYSS2 (EC 2.5.1.47), encoded by WP_013797155.1.
- 2 Reduced glutathione + S-Sulfo-L-cysteine <-> L-Cysteine + Oxidized glutathione + H+ + Sulfite in the cytosol. SCYSSL, no gene assigned.
- 0.000215957 10-Formyltetrahydrofolate + 0.497466 L-Alanine + 0.000215957 S-Adenosyl-L-methionine + 0.286451 L-Arginine + 0.233442 L-Asparagine + 0.233442 L-Aspartate + 52.4155 ATP + 0.00504062 Calcium + 0.00504062 Chloride + 0.000557809 CoA + 9.68419e-05 Co2+ + 0.129292 CTP + 0.000686609 Cu2+ + 0.0886878 L-Cysteine + 0.0253397 DATP + 0.0261638 DCTP + 0.0261638 DGTP + 0.0253397 DTTP + 0.000215957 FAD + 0.00650293 Fe2+ + 0.00756142 Fe3+ + 0.254849 L-Glutamine + 0.254849 L-Glutamate + 0.59329 Glycine + 0.208303 GTP + 47.0666 H2O + 0.0917461 L-Histidine + 0.281354 L-Isoleucine + 0.189029 Potassium + 0.436303 L-Leucine + 0.332324 L-Lysine + 0.148832 L-Methionine + 0.00840103 Magnesium + 0.000215957 5,10-Methylenetetrahydrofolate + 0.000669178 Mn2+ + 9.68419e-05 Menaquinol 8 + 0.00177318 NAD+ + 0.000432883 NADP+ + 0.179414 L-Phenylalanine + 0.214074 L-Proline + 0.000215957 Pyridoxal 5'-phosphate + 0.000215957 Riboflavin + 0.208977 L-Serine + 0.004201 Sulfate + 0.000215957 5,6,7,8-Tetrahydrofolate + 0.000215957 Thiamine diphosphate + 0.245675 L-Threonine + 0.0550478 L-Tryptophan + 0.133541 L-Tyrosine + 0.0968419 Undecaprenyl-diphospho-N-acetylmuramoyl-(N-acetylglucosamine)-L-ala-D-glu-meso-2,6-diaminopimeloyl-D-ala-D-ala + 0.139553 UTP + 0.409798 L-Valine + 0.000330231 Zinc -> 52.2462 ADP + 52.2462 H+ + 52.242 Phosphate + 0.749462 Diphosphate in the cytosol. Biomass reaction, no gene assigned.
- Reduced FMN + NADP+ -> FMN + H+ + NADPH in the cytosol. NAD(P)H-flavin oxidoreductase (EC 1.5.1.39), encoded by WP_013794935.1.
- Glutaredoxin (oxidized) + 2 Reduced glutathione -> Glutaredoxin (reduced) + Oxidized glutathione in the cytosol. Glutaredoxin reductase (EC 1.8.4.2), encoded by WP_013795395.1 or WP_013797486.1.
- (S)-2-Acetolactate + H+ + NADPH -> (R)-2,3-Dihydroxy-3-methylbutanoate + NADP+ in the cytosol. Acetohydroxy acid isomeroreductase (EC 1.1.1.86), encoded by WP_013797463.1.
- 3-Oxohexanoyl-CoA + CoA -> Acetyl-CoA + Butanoyl-CoA in the cytosol. 3-ketoacyl-CoA thiolase (EC 2.3.1.9), encoded by WP_013796704.1.
- Acetoacetyl-CoA + Acetyl-CoA + H2O -> CoA + H+ + Hydroxymethylglutaryl CoA in the cytosol. Hydroxymethylglutaryl CoA synthase (ir) (EC 2.3.3.10), no gene assigned.
- 3-Oxooctanoyl-CoA + CoA -> Acetyl-CoA + Hexanoyl-CoA (n-C6:0CoA) in the cytosol. 3-ketoacyl-CoA thiolase (EC 2.3.1.9), encoded by WP_013796704.1.
- 3-Oxodecanoyl-CoA + CoA -> Acetyl-CoA + Octanoyl-CoA (n-C8:0CoA) in the cytosol. 3-ketoacyl-CoA thiolase (EC 2.3.1.9), encoded by WP_013796704.1.
- 3-Oxododecanoyl-CoA + CoA -> Acetyl-CoA + Decanoyl-CoA (n-C10:0CoA) in the cytosol. 3-ketoacyl-CoA thiolase (EC 2.3.1.9), encoded by WP_013796704.1.
- 3-Oxotetradecanoyl-CoA + CoA -> Acetyl-CoA + Dodecanoyl-CoA (n-C12:0CoA) in the cytosol. 3-ketoacyl-CoA thiolase (EC 2.3.1.9), encoded by WP_013796704.1.
- 3-Oxohexadecanoyl-CoA + CoA -> Acetyl-CoA + Tetradecanoyl-CoA (n-C14:0CoA) in the cytosol. 3-ketoacyl-CoA thiolase (EC 2.3.1.9), encoded by WP_013796704.1.
- 3-Phospho-D-glycerate <-> D-Glycerate 2-phosphate in the cytosol. Phosphoglycerate mutase (EC 5.4.2.12), encoded by WP_013794642.1.
- D-Fructose -> D-Glucose in the cytosol. Xylose isomerase (EC 5.3.1.5), encoded by WP_013796532.1.

Genes: WP_013797155.1, WP_013794935.1, WP_013795395.1, WP_013797486.1, WP_013797463.1, WP_013796704.1, WP_013794642.1, WP_013796532.1